# Ribosome biogenesis in eukaryotes - Clarias gariepinus (North African catfish)
KEGG pathway cgar03008
Organism: Clarias gariepinus (North African catfish) (Eukaryotes > Animals > Fishes > Siluriformes)
Derived from the reference map by orthology, which does not show that the pathway is active here.
Class: Genetic Information Processing > Translation

[Genes]
pop1 (128513898): ribonuclease P/MRP protein subunit POP1 [K01164; EC 3.1.26.5]
128537081: 5S ribosomal RNA [K01981]
128515423: 5.8S ribosomal RNA [K01986]
128515441: 5.8S ribosomal RNA [K01986]
128515445: 5.8S ribosomal RNA [K01986]
csnk2a4 (128511224): casein kinase II subunit alpha [K03097; EC 2.7.11.1]
zgc:86598 (128518908): casein kinase II subunit alpha [K03097; EC 2.7.11.1]
csnk2a1 (128520396): casein kinase II subunit alpha [K03097; EC 2.7.11.1]
csnk2a2b (128531998): casein kinase II subunit alpha [K03097; EC 2.7.11.1]
csnk2a2a (128542950): casein kinase II subunit alpha [K03097; EC 2.7.11.1]
csnk2b (128515688): casein kinase II subunit beta [K03115]
eif6 (128527252): translation initiation factor 6 [K03264]
pop5 (128530535): ribonuclease P/MRP protein subunit POP5 [K03537; EC 3.1.26.5]
pop4 (128519069): ribonuclease P protein subunit POP4 [K03538; EC 3.1.26.5]
rpp30 (128541152): ribonuclease P/MRP protein subunit RPP1 [K03539; EC 3.1.26.5]
drosha (128541219): ribonuclease III [K03685; EC 3.1.26.3]
gtpbp4 (128513280): nucleolar GTP-binding protein [K06943]
riok1 (128512976): RIO kinase 1 [K07178; EC 2.7.11.1]
riok2 (128509014): RIO kinase 2 [K07179; EC 2.7.11.1]
nmd3 (128512944): 60S ribosomal export protein NMD3 [K07562]
ran (128531265): GTP-binding nuclear protein Ran [K07936]
rcl1 (128512420): RNA 3'-terminal phosphate cyclase-like protein [K11108]
gar1 (128531415): H/ACA ribonucleoprotein complex subunit 1 [K11128]
nhp2 (128507260): H/ACA ribonucleoprotein complex subunit 2 [K11129]
nop10 (128508330): H/ACA ribonucleoprotein complex subunit 3 [K11130]
dkc1 (128507513): H/ACA ribonucleoprotein complex subunit 4 [K11131; EC 5.4.99.-]
nob1 (128528238): RNA-binding protein NOB1 [K11883]
xrn1 (128513020): 5'-3' exoribonuclease 1 [K12618; EC 3.1.13.-]
xrn2 (128515186): 5'-3' exoribonuclease 2 [K12619; EC 3.1.13.-]
snu13b (128541430): U4/U6 small nuclear ribonucleoprotein SNU13 [K12845]
128544663: U4/U6 small nuclear ribonucleoprotein SNU13 [K12845]
rexo2 (128505387): oligoribonuclease [K13288; EC 3.1.-.-]
nxf1b (128507238): nuclear RNA export factor [K14284]
nxf1a (128532066): nuclear RNA export factor [K14284]
nxt2 (128531717): NTF2-related export protein 1/2 [K14285]
xpo1a (128506759): exportin-1 [K14290]
xpo1b (128535686): exportin-1 [K14290]
128514544: small nucleolar RNA U3 [K14483]
nat10 (128508076): N-acetyltransferase 10 [K14521; EC 2.3.1.-]
rpp25l (128516938): ribonucleases P/MRP protein subunit RPP25 [K14525; EC 3.1.26.5]
128528250: ribonucleases P/MRP protein subunit RPP25 [K14525; EC 3.1.26.5]
pop7 (128527597): ribonuclease P/MRP protein subunit RPP20 [K14527; EC 3.1.26.5]
rpp40 (128512809): ribonucleases P/MRP protein subunit RPP40 [K14530; EC 3.1.26.5]
efl1 (128542899): ribosome assembly protein 1 [K14536; EC 3.6.5.-]
gnl2 (128520629): nuclear GTP-binding protein [K14537]
gnl3 (128511025): nuclear GTP-binding protein [K14538]
gnl3l (128511349): nuclear GTP-binding protein [K14538]
lsg1 (128542674): large subunit GTPase 1 [K14539; EC 3.6.1.-]
nol6 (128508976): U3 small nucleolar RNA-associated protein 22 [K14544]
rrp7a (128515991): ribosomal RNA-processing protein 7 [K14545]
wdr43 (128536119): U3 small nucleolar RNA-associated protein 5 [K14546]
utp4 (128527490): U3 small nucleolar RNA-associated protein 4 [K14548]
utp15 (128527463): U3 small nucleolar RNA-associated protein 15 [K14549]
heatr1 (128541462): U3 small nucleolar RNA-associated protein 10 [K14550]
wdr75 (128524708): NET1-associated nuclear protein 1 (U3 small nucleolar RNA-associated protein 17) [K14552]
utp18 (128519619): U3 small nucleolar RNA-associated protein 18 [K14553]
wdr36 (128512639): U3 small nucleolar RNA-associated protein 21 [K14554]
tbl3 (128545115): U3 small nucleolar RNA-associated protein 13 [K14555]
wdr3 (128524648): U3 small nucleolar RNA-associated protein 12 [K14556]
utp6 (128526068): U3 small nucleolar RNA-associated protein 6 [K14557]
pwp2h (128506924): periodic tryptophan protein 2 [K14558]
mphosph10 (128518616): U3 small nucleolar RNA-associated protein MPP10 [K14559]
imp3 (128523015): U3 small nucleolar ribonucleoprotein protein IMP3 [K14560]
128509785: U3 small nucleolar ribonucleoprotein protein IMP4 [K14561]
fbl (128516967): rRNA 2'-O-methyltransferase fibrillarin [K14563; EC 2.1.1.-]
nop56 (128507989): nucleolar protein 56 [K14564]
nop58 (128526088): nucleolar protein 58 [K14565]
fcf1 (128535568): U3 small nucleolar RNA-associated protein 24 [K14566]
si:dkey-251i10.3 (128512559): U3 small nucleolar RNA-associated protein 14 [K14567]
bms1 (128541708): ribosome biogenesis protein BMS1 [K14569]
128506747: RNA exonuclease [K14570; EC 3.1.-.-]
rexo1 (128530293): RNA exonuclease [K14570; EC 3.1.-.-]
nvl (128508874): ribosome biogenesis ATPase [K14571]
mdn1 (128545016): midasin [K14572]
rbm28 (128527900): nucleolar protein 4 [K14573]
sbds (128512763): ribosome maturation protein SDO1 [K14574]
afg2a (128544190): ATPase family gene 2 protein homolog A [K14575]
ak6 (128509449): adenylate kinase [K18532; EC 2.7.4.3]
